# Valine, leucine and isoleucine degradation - Deinococcus rubellus
KEGG pathway drb00280
Organism: Deinococcus rubellus (Prokaryotes > Bacteria > Deinococcota > Deinococcus)
Derived from the reference map by orthology, which does not show that the pathway is active here.
Class: Metabolism > Amino acid metabolism

Propanoyl-CoA metabolism, propanoyl-CoA => succinyl-CoA (module M00741, partly present):
Step 1: Propanoyl-CoA => (S)-Methylmalonyl-CoA. Reaction R01859. No gene is listed for this step.
Step 2: (S)-Methylmalonyl-CoA <=> (R)-Methylmalonyl-CoA. (R)-Methylmalonyl-CoA <=> (S)-Methylmalonyl-CoA (R02765, EC 5.1.99.1). Catalysed by methylmalonyl-CoA/ethylmalonyl-CoA epimerase: N0D28_01490.
Step 3: (R)-Methylmalonyl-CoA <=> Succinyl-CoA (R00833, EC 5.4.99.2). Catalysed by methylmalonyl-CoA mutase: scpA (N0D28_11775).

Further reactions:
* Enzyme N6-(dihydrolipoyl)lysine => Enzyme N6-(lipoyl)lysine. Enzyme N6-(dihydrolipoyl)lysine + NAD+ <=> Enzyme N6-(lipoyl)lysine + NADH + H+ (R07618, EC 1.8.1.4). Catalysed by dihydrolipoyl dehydrogenase: lpdA (N0D28_00310), lpdA (N0D28_04905).
* 3-Methylbutanoyl-CoA => 3-Methylcrotonyl-CoA. 3-Methylbutanoyl-CoA + FAD <=> 3-Methylcrotonyl-CoA + FADH2 (R04095, EC 1.3.8.7). Catalysed by acyl-CoA dehydrogenase: N0D28_08790.
* L-Leucine <=> 4-Methyl-2-oxopentanoate. L-Leucine + H2O + NAD+ <=> 4-Methyl-2-oxopentanoate + Ammonia + NADH + H+ (R01088, EC 1.4.1.9). Catalysed by leucine dehydrogenase: N0D28_02320.
* (S)-2-Methylbutanoyl-CoA => 2-Methylbut-2-enoyl-CoA. (S)-2-Methylbutanoyl-CoA + Acceptor <=> 2-Methylbut-2-enoyl-CoA + Reduced acceptor (R03172, EC 1.3.8.7). Catalysed by acyl-CoA dehydrogenase: N0D28_08790.
* 2-Methylacetoacetyl-CoA => Propanoyl-CoA + Acetyl-CoA. Propanoyl-CoA + Acetyl-CoA <=> CoA + 2-Methylacetoacetyl-CoA (R00927, EC 2.3.1.16). Catalysed by acetyl-CoA acyltransferase: N0D28_14605, N0D28_14855.
* Acetyl-CoA <=> Acetoacetyl-CoA. 2 Acetyl-CoA <=> CoA + Acetoacetyl-CoA (R00238, EC 2.3.1.16). Catalysed by acetyl-CoA acyltransferase: N0D28_14605, N0D28_14855.
* 2-Methylpropanoyl-CoA => 2-Methylprop-2-enoyl-CoA. 2-Methylpropanoyl-CoA + Acceptor <=> 2-Methylprop-2-enoyl-CoA + Reduced acceptor (R02661, EC 1.3.8.7). Catalysed by acyl-CoA dehydrogenase: N0D28_08790.
* L-Valine <=> 3-Methyl-2-oxobutanoic acid. L-Valine + H2O + NAD+ <=> 3-Methyl-2-oxobutanoic acid + Ammonia + NADH + H+ (R01434, EC 1.4.1.9). Catalysed by leucine dehydrogenase: N0D28_02320.
